D-alanine biosynthesis in Enterococcus pallens ATCC BAA-351

Class: Amino-acid biosynthesis. Proteins placed by automatic annotation (unreviewed entries).

Sub-pathway: D-alanine from L-alanine
Step 1 of 1: alanine racemase (EC 5.1.1.1). Genes: UAU_03389 (R2S5T6), UAU_01482 (R2SK17)
  L-alanine = D-alanine [RHEA:20249]
